Organism: Paracoccus zhejiangensis. Proteins placed by automatic annotation (unreviewed entries).

Sub-pathway: formate from formaldehyde (glutathione route)
Step 1 of 3: S-(hydroxymethyl)glutathione synthase (EC 4.4.1.22). Genes: gfa (CX676_13675, A0A2H5F0N0)
  S-(hydroxymethyl)glutathione = glutathione + formaldehyde [RHEA:22488]

Pathway: formaldehyde degradation (one-carbon metabolism) in Paracoccus zhejiangensis.
